Organism: Heligmosomoides polygyrus. Proteins placed by automatic annotation (unreviewed entries).

Member: glutamate synthase (NADH) (EC 1.4.1.14). Genes: A0A3P7YS88
  2 L-glutamate + NAD(+) = L-glutamine + 2-oxoglutarate + NADH + H(+) [RHEA:13753]

Pathway: nitrogen metabolism (energy metabolism) in Heligmosomoides polygyrus.
